One subsystem of Path2Models BMID000000141038, a genome-scale metabolic model of Frankia symbiont subsp. Datisca glomerata: 7 reactions and 3 genes.
The model assigns no subsystems; reactions are grouped by the KEGG pathway of their KEGG reaction, so a group may be only a fragment of its pathway. Arrows are two-way because the pipeline did not curate directions.

1. 19-oxoandrostenedione,reduced-flavoprotein:oxygen oxidoreductase (aromatizing, formate-forming), EC 1.14.14.1
   H2O + an oxidized flavoprotein + estrone + formate ⇌ a reduced flavoprotein + 3,17-dioxoandrost-4-en-19-al + dioxygen  (intracellular)
   Genes: MetaCyc_GHLT_2581_MONOMER or MetaCyc_GHLT_4252_MONOMER

2. 19-oxotestosterone,reduced-flavoprotein:oxygen oxidoreductase (aromatizing, formate-forming), EC 1.14.14.1
   H2O + an oxidized flavoprotein + 17beta-estradiol + formate ⇌ a reduced flavoprotein + 19-oxo-testosterone + dioxygen  (intracellular)
   Genes: MetaCyc_GHLT_2581_MONOMER or MetaCyc_GHLT_4252_MONOMER

3. 19-hydroxyandrostenedione,reduced-flavoprotein:oxygen 19-oxidoreductase, EC 1.14.14.1
   2 H2O + an oxidized flavoprotein + 3,17-dioxoandrost-4-en-19-al ⇌ a reduced flavoprotein + dioxygen + 19-hydroxyandrost-4-ene-3,17-dione  (intracellular)
   Genes: MetaCyc_GHLT_2581_MONOMER or MetaCyc_GHLT_4252_MONOMER

4. 19-hydroxytestosterone,reduced-flavoprotein:oxygen 19-oxidoreductase, EC 1.14.14.1
   2 H2O + an oxidized flavoprotein + 19-oxo-testosterone ⇌ a reduced flavoprotein + 19-hydroxytestosterone + dioxygen  (intracellular)
   Genes: MetaCyc_GHLT_2581_MONOMER or MetaCyc_GHLT_4252_MONOMER

5. androstenedione,reduced-flavoprotein:oxygen 19-oxidoreductase, EC 1.14.14.1
   H2O + an oxidized flavoprotein + 19-hydroxyandrost-4-ene-3,17-dione ⇌ a reduced flavoprotein + androstenedione + dioxygen  (intracellular)
   Genes: MetaCyc_GHLT_2581_MONOMER or MetaCyc_GHLT_4252_MONOMER

6. testosterone,reduced-flavoprotein:oxygen 19-oxidoreductase, EC 1.14.14.1
   H2O + an oxidized flavoprotein + 19-hydroxytestosterone ⇌ a reduced flavoprotein + testosterone + dioxygen  (intracellular)
   Genes: MetaCyc_GHLT_2581_MONOMER or MetaCyc_GHLT_4252_MONOMER

7. Estradiol-17beta:NADP+ 17-oxidoreductase, EC 1.1.1.51, 1.1.1.62
   H(+) + estrone + NADPH ⇌ 17beta-estradiol + NADP(+)  (intracellular)
   Genes: MetaCyc_GHLT_1928_MONOMER

Genes: MetaCyc_GHLT_2581_MONOMER, MetaCyc_GHLT_4252_MONOMER, MetaCyc_GHLT_1928_MONOMER

Subsystem: Steroid hormone biosynthesis